Glycerophospholipid metabolism in Rhizobium rhizogenes K84

Class: Membrane lipid metabolism. Proteins placed by automatic annotation (unreviewed entries).

Member: glycerol-3-phosphate dehydrogenase [NAD(P)(+)] (EC 1.1.1.94); glycerol-3-phosphate dehydrogenase (NAD(+)) (EC 1.1.1.8). Genes: gpsA (Arad_4354, B9JCG7)
  sn-glycerol 3-phosphate + NAD(+) = dihydroxyacetone phosphate + NADH + H(+) [RHEA:11092]
  sn-glycerol 3-phosphate + NADP(+) = dihydroxyacetone phosphate + NADPH + H(+) [RHEA:11096]
